Organism: Gordonibacter urolithinfaciens. Proteins placed by automatic annotation (unreviewed entries).

Sub-pathway: L-valine from pyruvate
Step 1 of 4: acetolactate synthase (EC 2.2.1.6). Genes: ilvB (GO738_12170, A0A6N8IJL2), ilvN (GO738_12175, A0A6N8IJT2)
  2 pyruvate + H(+) = (2S)-2-acetolactate + CO2 [RHEA:25249]
Step 2 of 4: ketol-acid reductoisomerase (NADP(+)) (EC 1.1.1.86); ketol-acid reductoisomerase [NAD(P)(+)] (EC 1.1.1.383). Genes: ilvC (GO738_12180, A0A6N8ILC7)
  (2R)-2,3-dihydroxy-3-methylbutanoate + NADP(+) = (2S)-2-acetolactate + NADPH + H(+) [RHEA:22068]
  (2R,3R)-2,3-dihydroxy-3-methylpentanoate + NADP(+) = (S)-2-ethyl-2-hydroxy-3-oxobutanoate + NADPH + H(+) [RHEA:13493]
Step 3 of 4: dihydroxy-acid dehydratase (EC 4.2.1.9). Genes: ilvD (GO738_12165, A0A6N8IMI7)
  (2R)-2,3-dihydroxy-3-methylbutanoate = 3-methyl-2-oxobutanoate + H2O [RHEA:24809]
  (2R,3R)-2,3-dihydroxy-3-methylpentanoate = (S)-3-methyl-2-oxopentanoate + H2O [RHEA:27694]
Step 4 of 4: branched-chain-amino-acid transaminase (EC 2.6.1.42). Genes: ilvE (GO738_00390, A0A6N8ID52)
  L-valine + 2-oxoglutarate = 3-methyl-2-oxobutanoate + L-glutamate [RHEA:24813]
  L-isoleucine + 2-oxoglutarate = (S)-3-methyl-2-oxopentanoate + L-glutamate [RHEA:24801]
  L-leucine + 2-oxoglutarate = 4-methyl-2-oxopentanoate + L-glutamate [RHEA:18321]

Pathway: L-valine biosynthesis (amino-acid biosynthesis) in Gordonibacter urolithinfaciens.
